S-adenosyl-L-methionine biosynthesis in Pusillimonas minor

Class: Amino-acid biosynthesis. Proteins placed by automatic annotation (unreviewed entries).

Sub-pathway: S-adenosyl-L-methionine from L-methionine
Step 1 of 1: methionine adenosyltransferase (EC 2.5.1.6). Genes: metK (GTU67_02915, A0A842HKU5)
  L-methionine + ATP + H2O = S-adenosyl-L-methionine + phosphate + diphosphate [RHEA:21080]
